MapMan bin: Lipid metabolism > galactolipid and sulfolipid biosynthesis > plastidial UDP-glucose pyrophosphorylase
Species: Musa acuminata
Database: MapMan bin assignment (PLAZA 5.0)
Identifier: 5.3.5
Parent bin: Lipid metabolism > galactolipid and sulfolipid biosynthesis

Genes assigned to this bin (1):
- Ma08_g14640
